Carbon fixation pathways in prokaryotes - Brenneria rubrifaciens
KEGG pathway brb00720
Organism: Brenneria rubrifaciens (Prokaryotes > Bacteria > Enterobacteria > Brenneria)
Projected from a reference pathway through KEGG orthologs, so not all of it need apply to this organism.
Class: Metabolism > Energy metabolism

Phosphate acetyltransferase-acetate kinase pathway, acetyl-CoA => acetate (module M00579, complete in this genome)
(1) Acetyl-CoA <=> Acetyl phosphate. Acetyl-CoA + Orthophosphate <=> CoA + Acetyl phosphate (R00230, EC 2.3.1.8). Catalysed by phosphate acetyltransferase: EH207_11860.
(2) Acetyl phosphate <=> Acetate. ATP + Acetate <=> ADP + Acetyl phosphate (R00315, EC 2.7.2.1). Catalysed by acetate kinase: EH207_11855.

Reductive citrate cycle (Arnon-Buchanan cycle) (module M00173, partly present)
(1) Acetyl-CoA => Pyruvate. 2 Reduced ferredoxin + Acetyl-CoA + CO2 + 2 H+ <=> 2 Oxidized ferredoxin + Pyruvate + CoA (R01196, EC 1.2.7.1). Catalysed by pyruvate-ferredoxin/flavodoxin oxidoreductase: nifJ (EH207_02955). Alternatively: Pyruvate + CoA + Oxidized flavodoxin <=> Acetyl-CoA + CO2 + Reduced flavodoxin (R10866, EC 1.2.8.1). Catalysed by pyruvate-ferredoxin/flavodoxin oxidoreductase: nifJ.
(2) Pyruvate => Phosphoenolpyruvate. ATP + Pyruvate + H2O <=> AMP + Phosphoenolpyruvate + Orthophosphate (R00199, EC 2.7.9.2). Catalysed by pyruvate, water dikinase: EH207_07405.
(3) Phosphoenolpyruvate => Oxaloacetate. Orthophosphate + Oxaloacetate <=> H2O + Phosphoenolpyruvate + CO2 (R00345, EC 4.1.1.31). Catalysed by phosphoenolpyruvate carboxylase: EH207_15245.
(4) Oxaloacetate => (S)-Malate. (S)-Malate + NAD+ <=> Oxaloacetate + NADH + H+ (R00342, EC 1.1.1.37). Catalysed by malate dehydrogenase: EH207_02320.
(5) (S)-Malate <=> Fumarate. (S)-Malate <=> Fumarate + H2O (R01082, EC 4.2.1.2). Catalysed by fumarate hydratase, class I: EH207_03265; fumarate hydratase, class II: fumC (EH207_08865).
(6) Fumarate <=> Succinate. Quinone + Succinate <=> Hydroquinone + Fumarate (R02164, EC 1.3.5.1). Catalysed by succinate dehydrogenase flavoprotein subunit: EH207_05570; succinate dehydrogenase iron-sulfur subunit: EH207_05575; succinate dehydrogenase cytochrome b subunit: EH207_05560; succinate dehydrogenase membrane anchor subunit: EH207_05565; succinate dehydrogenase flavoprotein subunit: EH207_15030; succinate dehydrogenase iron-sulfur subunit: EH207_15035; succinate dehydrogenase subunit C: frdC (EH207_15040); succinate dehydrogenase subunit D: frdD (EH207_15045). Alternatively: Succinate + NAD+ <=> Fumarate + NADH + H+ (R00402, EC 1.3.1.6). Catalysed by fumarate reductase (NADH): EH207_08070.
(7) Succinate => Succinyl-CoA. ATP + Succinate + CoA <=> ADP + Orthophosphate + Succinyl-CoA (R00405, EC 6.2.1.5). Catalysed by succinyl-CoA synthetase alpha subunit: sucD (EH207_05595); succinyl-CoA synthetase beta subunit: EH207_05590.
(8) Succinyl-CoA => 2-Oxoglutarate. Reaction R01197. No gene is listed for this step.
(9) 2-Oxoglutarate => Isocitrate. Isocitrate + NADP+ <=> 2-Oxoglutarate + CO2 + NADPH + H+ (R00267, EC 1.1.1.42). Catalysed by isocitrate dehydrogenase: EH207_09555.
(10) Isocitrate => cis-Aconitate. Isocitrate <=> cis-Aconitate + H2O (R01900, EC 4.2.1.3). Catalysed by aconitate hydratase 2 / 2-methylisocitrate dehydratase: acnB (EH207_13995); aconitate hydratase A / 2-methylisocitrate dehydratase: acnA (EH207_07965).
(11) cis-Aconitate => Citrate. Citrate <=> cis-Aconitate + H2O (R01325, EC 4.2.1.3). Catalysed by aconitate hydratase 2 / 2-methylisocitrate dehydratase: acnB; aconitate hydratase A / 2-methylisocitrate dehydratase: acnA.
(12) Citrate => (3S)-Citryl-CoA. Reaction R01322. No gene is listed for this step.
(13) (3S)-Citryl-CoA => Oxaloacetate + Acetyl-CoA. Reaction R00354. No gene is listed for this step.

Further reactions
Acetyl-CoA => Malonyl-CoA. ATP + Acetyl-CoA + HCO3- <=> ADP + Orthophosphate + Malonyl-CoA (R00742, EC 6.4.1.2). Catalysed by acetyl-CoA carboxylase, biotin carboxylase subunit: accC (EH207_00960); acetyl-CoA carboxylase carboxyl transferase subunit alpha: accA (EH207_03825); acetyl-CoA carboxylase carboxyl transferase subunit beta: accD (EH207_11945); acetyl-CoA carboxylase biotin carboxyl carrier protein: EH207_00965.
Acetoacetyl-CoA => Acetyl-CoA. 2 Acetyl-CoA <=> CoA + Acetoacetyl-CoA (R00238, EC 2.3.1.9). Catalysed by acetyl-CoA C-acetyltransferase: EH207_03325, EH207_03345.
CO2 => Formate. CO2 + Hydrogen <=> Formate (R12754, EC 1.17.98.5). Catalysed by formate dehydrogenase (hydrogenase) / hydrogen-dependent carbon dioxide reductase: EH207_11485.
10-Formyltetrahydrofolate => 5,10-Methenyltetrahydrofolate. 5,10-Methenyltetrahydrofolate + H2O <=> 10-Formyltetrahydrofolate + H+ (R01655, EC 3.5.4.9). Catalysed by methylenetetrahydrofolate dehydrogenase (NADP+) / methenyltetrahydrofolate cyclohydrolase: folD (EH207_12315).
5,10-Methenyltetrahydrofolate => 5,10-Methylenetetrahydrofolate. 5,10-Methylenetetrahydrofolate + NADP+ <=> 5,10-Methenyltetrahydrofolate + NADPH (R01220, EC 1.5.1.5). Catalysed by methylenetetrahydrofolate dehydrogenase (NADP+) / methenyltetrahydrofolate cyclohydrolase: folD.
5,10-Methylenetetrahydrofolate => 5-Methyltetrahydrofolate. 5-Methyltetrahydrofolate + NAD+ <=> 5,10-Methylenetetrahydrofolate + NADH + H+ (R07168, EC 1.5.1.54). Catalysed by methylenetetrahydrofolate reductase (NADH): EH207_16640.
Acetate => Acetyl-CoA. ATP + Acetate + CoA <=> AMP + Diphosphate + Acetyl-CoA (R00235, EC 6.2.1.1). Catalysed by acetyl-CoA synthetase: acs (EH207_02890).

Modules complete in this genome
Phosphate acetyltransferase-acetate kinase pathway, acetyl-CoA => acetate (M00579)
